Regulon: Thhalv10010493m.g targets
Species: Eutrema salsugineum
Database: PlantRegMap
Method: promoter motif matches that lie in conserved elements or pass the FunTFBS conservation filter

Targets with a functional binding site (FunTFBS) (247):
Thhalv10014590m.g, Thhalv10024296m.g, Thhalv10014600m.g, Thhalv10029351m.g, Thhalv10006966m.g, Thhalv10002051m.g, Thhalv10017877m.g, Thhalv10014655m.g, Thhalv10016299m.g, Thhalv10014631m.g, Thhalv10007309m.g, Thhalv10005094m.g, Thhalv10017843m.g, Thhalv10025167m.g, Thhalv10025414m.g, Thhalv10012790m.g, Thhalv10017912m.g, Thhalv10001555m.g, Thhalv10010460m.g, Thhalv10010652m.g, Thhalv10005368m.g, Thhalv10005688m.g, Thhalv10003621m.g, Thhalv10002426m.g, Thhalv10001650m.g,
Thhalv10013595m.g, Thhalv10007495m.g, Thhalv10018218m.g, Thhalv10018010m.g, Thhalv10018260m.g, Thhalv10011290m.g, Thhalv10021137m.g, Thhalv10002459m.g, Thhalv10009700m.g, Thhalv10029220m.g, Thhalv10024763m.g, Thhalv10027750m.g, Thhalv10025893m.g, Thhalv10026189m.g, Thhalv10021521m.g, Thhalv10005813m.g, Thhalv10009008m.g, Thhalv10009729m.g, Thhalv10004803m.g, Thhalv10020019m.g, Thhalv10025101m.g, Thhalv10000246m.g, Thhalv10014281m.g, Thhalv10005690m.g, Thhalv10023220m.g,
Thhalv10018401m.g, Thhalv10016835m.g, Thhalv10003292m.g, Thhalv10028571m.g, Thhalv10017837m.g, Thhalv10007248m.g, Thhalv10011388m.g, Thhalv10012993m.g, Thhalv10013502m.g, Thhalv10000286m.g, Thhalv10024694m.g, Thhalv10027788m.g, Thhalv10005756m.g, Thhalv10001814m.g, Thhalv10025936m.g, Thhalv10023104m.g, Thhalv10004228m.g, Thhalv10023141m.g, Thhalv10012209m.g, Thhalv10020734m.g, Thhalv10028140m.g, Thhalv10023248m.g, Thhalv10017910m.g, Thhalv10022114m.g, Thhalv10024549m.g,
Thhalv10022688m.g, Thhalv10028779m.g, Thhalv10029058m.g, Thhalv10019250m.g, Thhalv10015272m.g, Thhalv10029424m.g, Thhalv10004705m.g, Thhalv10002430m.g, Thhalv10013731m.g, Thhalv10002117m.g, Thhalv10015324m.g, Thhalv10025089m.g, Thhalv10025390m.g, Thhalv10007654m.g, Thhalv10014789m.g, Thhalv10018153m.g, Thhalv10011439m.g, Thhalv10001342m.g, Thhalv10024025m.g, Thhalv10028296m.g, Thhalv10012985m.g, Thhalv10010132m.g, Thhalv10021266m.g, Thhalv10016353m.g, Thhalv10010294m.g,
Thhalv10019665m.g, Thhalv10018665m.g, Thhalv10011254m.g, Thhalv10000088m.g, Thhalv10023618m.g, Thhalv10004536m.g, Thhalv10015470m.g, Thhalv10016540m.g, Thhalv10027272m.g, Thhalv10011872m.g, Thhalv10003670m.g, Thhalv10011644m.g, Thhalv10020079m.g, Thhalv10011876m.g, Thhalv10007803m.g, Thhalv10024664m.g, Thhalv10026267m.g, Thhalv10016987m.g, Thhalv10029085m.g, Thhalv10026606m.g, Thhalv10017786m.g, Thhalv10027131m.g, Thhalv10003978m.g, Thhalv10006958m.g, Thhalv10027208m.g,
Thhalv10022694m.g, Thhalv10002105m.g, Thhalv10023365m.g, Thhalv10020335m.g, Thhalv10013018m.g, Thhalv10003003m.g, Thhalv10026114m.g, Thhalv10020088m.g, Thhalv10023736m.g, Thhalv10016501m.g, Thhalv10014652m.g, Thhalv10005803m.g, Thhalv10016290m.g, Thhalv10023296m.g, Thhalv10020755m.g, Thhalv10024622m.g, Thhalv10011492m.g, Thhalv10004234m.g, Thhalv10014906m.g, Thhalv10014751m.g, Thhalv10008117m.g, Thhalv10022342m.g, Thhalv10006499m.g, Thhalv10002605m.g, Thhalv10000102m.g,
Thhalv10026502m.g, Thhalv10022869m.g, Thhalv10007844m.g, Thhalv10004293m.g, Thhalv10006450m.g, Thhalv10010513m.g, Thhalv10018152m.g, Thhalv10015640m.g, Thhalv10000395m.g, Thhalv10017917m.g, Thhalv10015731m.g, Thhalv10010632m.g, Thhalv10026428m.g, Thhalv10006114m.g, Thhalv10015510m.g, Thhalv10023893m.g, Thhalv10003960m.g, Thhalv10004753m.g, Thhalv10025043m.g, Thhalv10027070m.g, Thhalv10000258m.g, Thhalv10014491m.g, Thhalv10015791m.g, Thhalv10022168m.g, Thhalv10007804m.g,
Thhalv10002071m.g, Thhalv10016263m.g, Thhalv10008972m.g, Thhalv10006825m.g, Thhalv10006356m.g, Thhalv10008207m.g, Thhalv10021714m.g, Thhalv10020437m.g, Thhalv10010925m.g, Thhalv10004226m.g, Thhalv10018181m.g, Thhalv10013888m.g, Thhalv10010933m.g, Thhalv10029014m.g, Thhalv10016516m.g, Thhalv10028437m.g, Thhalv10025623m.g, Thhalv10025236m.g, Thhalv10026545m.g, Thhalv10004244m.g, Thhalv10016672m.g, Thhalv10014832m.g, Thhalv10020050m.g, Thhalv10011323m.g, Thhalv10021066m.g,
Thhalv10009426m.g, Thhalv10001737m.g, Thhalv10016159m.g, Thhalv10022649m.g, Thhalv10012208m.g, Thhalv10014021m.g, Thhalv10004344m.g, Thhalv10026783m.g, Thhalv10016830m.g, Thhalv10007682m.g, Thhalv10022788m.g, Thhalv10026162m.g, Thhalv10001203m.g, Thhalv10023243m.g, Thhalv10027433m.g, Thhalv10025667m.g, Thhalv10014696m.g, Thhalv10014326m.g, Thhalv10024701m.g, Thhalv10017863m.g, Thhalv10016724m.g, Thhalv10020147m.g, Thhalv10008310m.g, Thhalv10013574m.g, Thhalv10024696m.g,
Thhalv10004996m.g, Thhalv10020653m.g, Thhalv10009773m.g, Thhalv10007265m.g, Thhalv10027817m.g, Thhalv10024373m.g, Thhalv10002593m.g, Thhalv10016629m.g, Thhalv10003546m.g, Thhalv10002718m.g, Thhalv10004006m.g, Thhalv10026359m.g, Thhalv10000256m.g, Thhalv10015911m.g, Thhalv10018412m.g, Thhalv10015382m.g, Thhalv10028440m.g, Thhalv10020406m.g, Thhalv10001281m.g, Thhalv10020031m.g, Thhalv10020804m.g, Thhalv10025174m.g

Targets with a motif in a conserved element (498):
Thhalv10002022m.g, Thhalv10026133m.g, Thhalv10000432m.g, Thhalv10005802m.g, Thhalv10020274m.g, Thhalv10010087m.g, Thhalv10009090m.g, Thhalv10023006m.g, Thhalv10004268m.g, Thhalv10019190m.g, Thhalv10012403m.g, Thhalv10015252m.g, Thhalv10022221m.g, Thhalv10021692m.g, Thhalv10019262m.g, Thhalv10021277m.g, Thhalv10017900m.g, Thhalv10026276m.g, Thhalv10015603m.g, Thhalv10010389m.g, Thhalv10028351m.g, Thhalv10017123m.g, Thhalv10018436m.g, Thhalv10007157m.g, Thhalv10016887m.g,
Thhalv10020230m.g, Thhalv10006723m.g, Thhalv10016134m.g, Thhalv10011113m.g, Thhalv10018279m.g, Thhalv10024411m.g, Thhalv10003310m.g, Thhalv10005132m.g, Thhalv10007008m.g, Thhalv10028841m.g, Thhalv10017791m.g, Thhalv10014816m.g, Thhalv10005830m.g, Thhalv10020733m.g, Thhalv10024925m.g, Thhalv10001113m.g, Thhalv10018051m.g, Thhalv10018080m.g, Thhalv10021668m.g, Thhalv10008259m.g, Thhalv10001034m.g, Thhalv10026063m.g, Thhalv10010228m.g, Thhalv10013013m.g, Thhalv10000147m.g,
Thhalv10020609m.g, Thhalv10016349m.g, Thhalv10025819m.g, Thhalv10024206m.g, Thhalv10028831m.g, Thhalv10027698m.g, Thhalv10024767m.g, Thhalv10016757m.g, Thhalv10011748m.g, Thhalv10020384m.g, Thhalv10007566m.g, Thhalv10025924m.g, Thhalv10003848m.g, Thhalv10005288m.g, Thhalv10011069m.g, Thhalv10010286m.g, Thhalv10000979m.g, Thhalv10002675m.g, Thhalv10007107m.g, Thhalv10006940m.g, Thhalv10024678m.g, Thhalv10020434m.g, Thhalv10001821m.g, Thhalv10021408m.g, Thhalv10020484m.g,
Thhalv10004893m.g, Thhalv10011752m.g, Thhalv10009513m.g, Thhalv10013632m.g, Thhalv10023694m.g, Thhalv10018959m.g, Thhalv10001926m.g, Thhalv10010668m.g, Thhalv10022695m.g, Thhalv10020292m.g, Thhalv10011408m.g, Thhalv10008186m.g, Thhalv10028840m.g, Thhalv10004221m.g, Thhalv10009431m.g, Thhalv10026279m.g, Thhalv10028004m.g, Thhalv10021990m.g, Thhalv10024509m.g, Thhalv10018278m.g, Thhalv10016903m.g, Thhalv10019709m.g, Thhalv10026506m.g, Thhalv10025420m.g, Thhalv10021537m.g,
Thhalv10015715m.g, Thhalv10022726m.g, Thhalv10012925m.g, Thhalv10012946m.g, Thhalv10007404m.g, Thhalv10009878m.g, Thhalv10006658m.g, Thhalv10015336m.g, Thhalv10010528m.g, Thhalv10019044m.g, Thhalv10016930m.g, Thhalv10016270m.g, Thhalv10024263m.g, Thhalv10024552m.g, Thhalv10015348m.g, Thhalv10010046m.g, Thhalv10016938m.g, Thhalv10021124m.g, Thhalv10022236m.g, Thhalv10022891m.g, Thhalv10002026m.g, Thhalv10001591m.g, Thhalv10020803m.g, Thhalv10024365m.g, Thhalv10019877m.g,
Thhalv10008586m.g, Thhalv10017567m.g, Thhalv10027898m.g, Thhalv10016590m.g, Thhalv10020831m.g, Thhalv10010000m.g, Thhalv10014201m.g, Thhalv10026992m.g, Thhalv10022734m.g, Thhalv10009826m.g, Thhalv10005776m.g, Thhalv10025062m.g, Thhalv10020900m.g, Thhalv10018233m.g, Thhalv10024389m.g, Thhalv10026410m.g, Thhalv10020865m.g, Thhalv10013843m.g, Thhalv10016526m.g, Thhalv10021685m.g, Thhalv10022394m.g, Thhalv10024850m.g, Thhalv10013818m.g, Thhalv10019086m.g, Thhalv10002607m.g,
Thhalv10025859m.g, Thhalv10023367m.g, Thhalv10008235m.g, Thhalv10019858m.g, Thhalv10010261m.g, Thhalv10002931m.g, Thhalv10005601m.g, Thhalv10021933m.g, Thhalv10007346m.g, Thhalv10016656m.g, Thhalv10000076m.g, Thhalv10014726m.g, Thhalv10023407m.g, Thhalv10001523m.g, Thhalv10004538m.g, Thhalv10002889m.g, Thhalv10027711m.g, Thhalv10002458m.g, Thhalv10013954m.g, Thhalv10006058m.g, Thhalv10012775m.g, Thhalv10020457m.g, Thhalv10003025m.g, Thhalv10027786m.g, Thhalv10013242m.g,
Thhalv10020165m.g, Thhalv10014570m.g, Thhalv10018402m.g, Thhalv10008564m.g, Thhalv10019852m.g, Thhalv10021948m.g, Thhalv10017171m.g, Thhalv10028162m.g, Thhalv10001690m.g, Thhalv10025336m.g, Thhalv10007553m.g, Thhalv10006916m.g, Thhalv10009718m.g, Thhalv10009308m.g, Thhalv10001518m.g, Thhalv10013991m.g, Thhalv10004435m.g, Thhalv10001258m.g, Thhalv10005220m.g, Thhalv10027893m.g, Thhalv10022784m.g, Thhalv10010124m.g, Thhalv10019872m.g, Thhalv10010338m.g, Thhalv10027395m.g,
Thhalv10027028m.g, Thhalv10015479m.g, Thhalv10020616m.g, Thhalv10004826m.g, Thhalv10001488m.g, Thhalv10004401m.g, Thhalv10005883m.g, Thhalv10019915m.g, Thhalv10000266m.g, Thhalv10008847m.g, Thhalv10016028m.g, Thhalv10016511m.g, Thhalv10001684m.g, Thhalv10003258m.g, Thhalv10000296m.g, Thhalv10024984m.g, Thhalv10011349m.g, Thhalv10021109m.g, Thhalv10021859m.g, Thhalv10024238m.g, Thhalv10015571m.g, Thhalv10014190m.g, Thhalv10020440m.g, Thhalv10008132m.g, Thhalv10015929m.g,
Thhalv10008871m.g, Thhalv10020991m.g, Thhalv10002513m.g, Thhalv10023615m.g, Thhalv10001273m.g, Thhalv10002873m.g, Thhalv10007352m.g, Thhalv10006332m.g, Thhalv10026492m.g, Thhalv10007490m.g, Thhalv10009086m.g, Thhalv10027235m.g, Thhalv10024310m.g, Thhalv10017905m.g, Thhalv10016124m.g, Thhalv10025359m.g, Thhalv10016282m.g, Thhalv10004518m.g, Thhalv10025199m.g, Thhalv10000260m.g, Thhalv10003549m.g, Thhalv10028524m.g, Thhalv10018733m.g, Thhalv10013244m.g, Thhalv10014495m.g,
Thhalv10021333m.g, Thhalv10000774m.g, Thhalv10028539m.g, Thhalv10007839m.g, Thhalv10028712m.g, Thhalv10027182m.g, Thhalv10000895m.g, Thhalv10017483m.g, Thhalv10015871m.g, Thhalv10017093m.g, Thhalv10015668m.g, Thhalv10027955m.g, Thhalv10026885m.g, Thhalv10016483m.g, Thhalv10007726m.g, Thhalv10009712m.g, Thhalv10016598m.g, Thhalv10000068m.g, Thhalv10016454m.g, Thhalv10021581m.g, Thhalv10003131m.g, Thhalv10004526m.g, Thhalv10006734m.g, Thhalv10008220m.g, Thhalv10011741m.g,
Thhalv10015445m.g, Thhalv10019672m.g, Thhalv10010477m.g, Thhalv10017141m.g, Thhalv10010321m.g, Thhalv10008035m.g, Thhalv10026273m.g, Thhalv10021838m.g, Thhalv10023687m.g, Thhalv10023564m.g, Thhalv10015811m.g, Thhalv10025869m.g, Thhalv10017642m.g, Thhalv10024345m.g, Thhalv10003123m.g, Thhalv10005026m.g, Thhalv10023756m.g, Thhalv10024980m.g, Thhalv10015593m.g, Thhalv10026328m.g, Thhalv10001331m.g, Thhalv10027459m.g, Thhalv10001370m.g, Thhalv10020198m.g, Thhalv10025586m.g,
Thhalv10001230m.g, Thhalv10014443m.g, Thhalv10019768m.g, Thhalv10006453m.g, Thhalv10007312m.g, Thhalv10017174m.g, Thhalv10018725m.g, Thhalv10006494m.g, Thhalv10023512m.g, Thhalv10029000m.g, Thhalv10009916m.g, Thhalv10004701m.g, Thhalv10019574m.g, Thhalv10017040m.g, Thhalv10021020m.g, Thhalv10020173m.g, Thhalv10021554m.g, Thhalv10005625m.g, Thhalv10005783m.g, Thhalv10007255m.g, Thhalv10024612m.g, Thhalv10027900m.g, Thhalv10011046m.g, Thhalv10017969m.g, Thhalv10011238m.g,
Thhalv10027575m.g, Thhalv10007810m.g, Thhalv10026209m.g, Thhalv10003635m.g, Thhalv10020890m.g, Thhalv10010422m.g, Thhalv10002714m.g, Thhalv10010758m.g, Thhalv10004706m.g, Thhalv10018834m.g, Thhalv10013288m.g, Thhalv10012552m.g, Thhalv10006609m.g, Thhalv10020581m.g, Thhalv10001794m.g, Thhalv10022499m.g, Thhalv10001655m.g, Thhalv10025917m.g, Thhalv10005339m.g, Thhalv10028785m.g, Thhalv10008511m.g, Thhalv10017124m.g, Thhalv10011358m.g, Thhalv10013893m.g, Thhalv10005924m.g,
Thhalv10017466m.g, Thhalv10006805m.g, Thhalv10004684m.g, Thhalv10010755m.g, Thhalv10023250m.g, Thhalv10028098m.g, Thhalv10009387m.g, Thhalv10017161m.g, Thhalv10013218m.g, Thhalv10005742m.g, Thhalv10025704m.g, Thhalv10025699m.g, Thhalv10027136m.g, Thhalv10004093m.g, Thhalv10015317m.g, Thhalv10001543m.g, Thhalv10016839m.g, Thhalv10021328m.g, Thhalv10018916m.g, Thhalv10027690m.g, Thhalv10013833m.g, Thhalv10000252m.g, Thhalv10010129m.g, Thhalv10012475m.g, Thhalv10009737m.g,
Thhalv10028701m.g, Thhalv10015481m.g, Thhalv10024316m.g, Thhalv10019321m.g, Thhalv10015147m.g, Thhalv10024888m.g, Thhalv10017047m.g, Thhalv10010782m.g, Thhalv10016436m.g, Thhalv10019148m.g, Thhalv10004704m.g, Thhalv10001286m.g, Thhalv10027224m.g, Thhalv10001469m.g, Thhalv10020693m.g, Thhalv10018312m.g, Thhalv10016455m.g, Thhalv10024584m.g, Thhalv10015286m.g, Thhalv10015123m.g, Thhalv10013100m.g, Thhalv10021457m.g, Thhalv10016169m.g, Thhalv10024963m.g, Thhalv10006142m.g,
Thhalv10021572m.g, Thhalv10021695m.g, Thhalv10018614m.g, Thhalv10011250m.g, Thhalv10001310m.g, Thhalv10012884m.g, Thhalv10019015m.g, Thhalv10001904m.g, Thhalv10027796m.g, Thhalv10021004m.g, Thhalv10013363m.g, Thhalv10021823m.g, Thhalv10011045m.g, Thhalv10021605m.g, Thhalv10019693m.g, Thhalv10000309m.g, Thhalv10003379m.g, Thhalv10015354m.g, Thhalv10015159m.g, Thhalv10027940m.g, Thhalv10029113m.g, Thhalv10028549m.g, Thhalv10028241m.g, Thhalv10019944m.g, Thhalv10013081m.g,
Thhalv10000197m.g, Thhalv10002936m.g, Thhalv10028960m.g, Thhalv10029342m.g, Thhalv10013156m.g, Thhalv10019265m.g, Thhalv10028641m.g, Thhalv10019546m.g, Thhalv10029118m.g, Thhalv10007645m.g, Thhalv10004910m.g, Thhalv10021660m.g, Thhalv10001347m.g, Thhalv10013829m.g, Thhalv10028945m.g, Thhalv10015560m.g, Thhalv10008357m.g, Thhalv10007769m.g, Thhalv10026086m.g, Thhalv10021215m.g, Thhalv10003120m.g, Thhalv10007038m.g, Thhalv10011695m.g, Thhalv10025221m.g, Thhalv10024655m.g,
Thhalv10022291m.g, Thhalv10027807m.g, Thhalv10000402m.g, Thhalv10011860m.g, Thhalv10027730m.g, Thhalv10010576m.g, Thhalv10026099m.g, Thhalv10013831m.g, Thhalv10026264m.g, Thhalv10018039m.g, Thhalv10008987m.g, Thhalv10007626m.g, Thhalv10004319m.g, Thhalv10018713m.g, Thhalv10009825m.g, Thhalv10025078m.g, Thhalv10018747m.g, Thhalv10014847m.g, Thhalv10008616m.g, Thhalv10003681m.g, Thhalv10014576m.g, Thhalv10008261m.g, Thhalv10022325m.g, Thhalv10001049m.g, Thhalv10016150m.g,
Thhalv10026828m.g, Thhalv10010561m.g, Thhalv10009996m.g, Thhalv10021694m.g, Thhalv10010109m.g, Thhalv10008539m.g, Thhalv10016147m.g, Thhalv10013185m.g, Thhalv10017168m.g, Thhalv10005181m.g, Thhalv10012892m.g, Thhalv10028084m.g, Thhalv10019932m.g, Thhalv10021645m.g, Thhalv10001593m.g, Thhalv10026023m.g, Thhalv10002485m.g, Thhalv10008175m.g, Thhalv10014547m.g, Thhalv10005916m.g, Thhalv10004339m.g, Thhalv10028514m.g, Thhalv10027628m.g
